Organism: Secale cereale
Source: MapMan bin assignment (PLAZA 5.0)

Genes assigned to this bin (4):
GWHGASIY007396, GWHGASIY011293, GWHGASIY016045, GWHGASIY019685

MapMan bin: Carbohydrate metabolism > nucleotide sugar biosynthesis > UDP-L-arabinose biosynthesis > UDP-L-arabinose mutase
Identifier: 3.13.7.3
Parent bin: Carbohydrate metabolism > nucleotide sugar biosynthesis > UDP-L-arabinose biosynthesis
